Tetrahydrofolylpolyglutamate biosynthesis in Ixodes ricinus

Class: Cofactor biosynthesis. Proteins placed by automatic annotation (unreviewed entries).

Member: tetrahydrofolate synthase (EC 6.3.2.17). Genes: V5HPZ7, A0A131XYQ1
  (6S)-5,6,7,8-tetrahydrofolyl-(gamma-L-Glu)(n) + L-glutamate + ATP = (6S)-5,6,7,8-tetrahydrofolyl-(gamma-L-Glu)(n+1) + ADP + phosphate + H(+) [RHEA:10580]
